Pathway: Fatty acid degradation - Providencia huaxiensis
KEGG pathway prq00071
Organism: Providencia huaxiensis (Prokaryotes > Bacteria > Enterobacteria > Providencia)
Genes are placed on KEGG's reference pathway by orthology. The organism may not use every step.
Class: Metabolism > Lipid metabolism

beta-Oxidation (module M00087, complete in this genome)
1. Palmitoyl-CoA => trans-Hexadec-2-enoyl-CoA. Palmitoyl-CoA + FAD <=> trans-Hexadec-2-enoyl-CoA + FADH2 (R01279, EC 1.3.99.-). Catalysed by acyl-CoA dehydrogenase: CYG50_11015.
2. trans-Hexadec-2-enoyl-CoA <=> (S)-3-Hydroxyhexadecanoyl-CoA. (S)-3-Hydroxyhexadecanoyl-CoA <=> trans-Hexadec-2-enoyl-CoA + H2O (R04738, EC 4.2.1.17). Catalysed by enoyl-CoA hydratase: CYG50_15055; 3-hydroxyacyl-CoA dehydrogenase / enoyl-CoA hydratase / 3-hydroxybutyryl-CoA epimerase: fadJ (CYG50_02435); 3-hydroxyacyl-CoA dehydrogenase / enoyl-CoA hydratase / 3-hydroxybutyryl-CoA epimerase / enoyl-CoA isomerase: fadB (CYG50_13155).
3. (S)-3-Hydroxyhexadecanoyl-CoA <=> 3-Oxopalmitoyl-CoA. (S)-3-Hydroxyhexadecanoyl-CoA + NAD+ <=> 3-Oxopalmitoyl-CoA + NADH + H+ (R04737, EC 1.1.1.35). Catalysed by 3-hydroxyacyl-CoA dehydrogenase / enoyl-CoA hydratase / 3-hydroxybutyryl-CoA epimerase: fadJ; 3-hydroxyacyl-CoA dehydrogenase / enoyl-CoA hydratase / 3-hydroxybutyryl-CoA epimerase / enoyl-CoA isomerase: fadB.
4. 3-Oxopalmitoyl-CoA <=> Tetradecanoyl-CoA + Acetyl-CoA. Tetradecanoyl-CoA + Acetyl-CoA <=> CoA + 3-Oxopalmitoyl-CoA (R03991, EC 2.3.1.16). Catalysed by acetyl-CoA acyltransferase: fadI (CYG50_02430), fadA (CYG50_13160).
5. Tetradecanoyl-CoA => trans-Tetradec-2-enoyl-CoA. Tetradecanoyl-CoA + FAD <=> trans-Tetradec-2-enoyl-CoA + FADH2 (R03990, EC 1.3.99.-). Catalysed by acyl-CoA dehydrogenase: CYG50_11015.
6. trans-Tetradec-2-enoyl-CoA <=> (S)-3-Hydroxytetradecanoyl-CoA. (S)-3-Hydroxytetradecanoyl-CoA <=> trans-Tetradec-2-enoyl-CoA + H2O (R04740, EC 4.2.1.17). Catalysed by enoyl-CoA hydratase: CYG50_15055; 3-hydroxyacyl-CoA dehydrogenase / enoyl-CoA hydratase / 3-hydroxybutyryl-CoA epimerase: fadJ; 3-hydroxyacyl-CoA dehydrogenase / enoyl-CoA hydratase / 3-hydroxybutyryl-CoA epimerase / enoyl-CoA isomerase: fadB.
7. (S)-3-Hydroxytetradecanoyl-CoA <=> 3-Oxotetradecanoyl-CoA. (S)-3-Hydroxytetradecanoyl-CoA + NAD+ <=> 3-Oxotetradecanoyl-CoA + NADH (R04739, EC 1.1.1.35). Catalysed by 3-hydroxyacyl-CoA dehydrogenase / enoyl-CoA hydratase / 3-hydroxybutyryl-CoA epimerase: fadJ; 3-hydroxyacyl-CoA dehydrogenase / enoyl-CoA hydratase / 3-hydroxybutyryl-CoA epimerase / enoyl-CoA isomerase: fadB.
8. 3-Oxotetradecanoyl-CoA <=> Lauroyl-CoA + Acetyl-CoA. Lauroyl-CoA + Acetyl-CoA <=> CoA + 3-Oxotetradecanoyl-CoA (R03858, EC 2.3.1.16). Catalysed by acetyl-CoA acyltransferase: fadI, fadA.
9. Lauroyl-CoA => 2-trans-Dodecenoyl-CoA. Lauroyl-CoA + FAD <=> 2-trans-Dodecenoyl-CoA + FADH2 (R03857, EC 1.3.99.-). Catalysed by acyl-CoA dehydrogenase: CYG50_11015.
10. 2-trans-Dodecenoyl-CoA <=> (S)-3-Hydroxydodecanoyl-CoA. (S)-3-Hydroxydodecanoyl-CoA <=> 2-trans-Dodecenoyl-CoA + H2O (R04170, EC 4.2.1.17). Catalysed by enoyl-CoA hydratase: CYG50_15055; 3-hydroxyacyl-CoA dehydrogenase / enoyl-CoA hydratase / 3-hydroxybutyryl-CoA epimerase: fadJ; 3-hydroxyacyl-CoA dehydrogenase / enoyl-CoA hydratase / 3-hydroxybutyryl-CoA epimerase / enoyl-CoA isomerase: fadB.
11. (S)-3-Hydroxydodecanoyl-CoA <=> 3-Oxododecanoyl-CoA. (S)-3-Hydroxydodecanoyl-CoA + NAD+ <=> 3-Oxododecanoyl-CoA + NADH + H+ (R04741, EC 1.1.1.35). Catalysed by 3-hydroxyacyl-CoA dehydrogenase / enoyl-CoA hydratase / 3-hydroxybutyryl-CoA epimerase: fadJ; 3-hydroxyacyl-CoA dehydrogenase / enoyl-CoA hydratase / 3-hydroxybutyryl-CoA epimerase / enoyl-CoA isomerase: fadB.
12. 3-Oxododecanoyl-CoA <=> Decanoyl-CoA + Acetyl-CoA. Decanoyl-CoA + Acetyl-CoA <=> CoA + 3-Oxododecanoyl-CoA (R04742, EC 2.3.1.16). Catalysed by acetyl-CoA acyltransferase: fadI, fadA.
13. Decanoyl-CoA => trans-Dec-2-enoyl-CoA. Decanoyl-CoA + FAD <=> trans-Dec-2-enoyl-CoA + FADH2 (R04754, EC 1.3.99.-). Catalysed by acyl-CoA dehydrogenase: CYG50_11015.
14. trans-Dec-2-enoyl-CoA <=> (S)-Hydroxydecanoyl-CoA. (S)-Hydroxydecanoyl-CoA <=> trans-Dec-2-enoyl-CoA + H2O (R04744, EC 4.2.1.17). Catalysed by enoyl-CoA hydratase: CYG50_15055; 3-hydroxyacyl-CoA dehydrogenase / enoyl-CoA hydratase / 3-hydroxybutyryl-CoA epimerase: fadJ; 3-hydroxyacyl-CoA dehydrogenase / enoyl-CoA hydratase / 3-hydroxybutyryl-CoA epimerase / enoyl-CoA isomerase: fadB.
15. (S)-Hydroxydecanoyl-CoA <=> 3-Oxodecanoyl-CoA. Reaction R04743. No gene is listed for this step.
16. 3-Oxodecanoyl-CoA <=> Octanoyl-CoA + Acetyl-CoA. Octanoyl-CoA + Acetyl-CoA <=> CoA + 3-Oxodecanoyl-CoA (R03778, EC 2.3.1.16). Catalysed by acetyl-CoA acyltransferase: fadI, fadA.
17. Octanoyl-CoA => trans-Oct-2-enoyl-CoA. Octanoyl-CoA + FAD <=> trans-Oct-2-enoyl-CoA + FADH2 (R03777, EC 1.3.99.-). Catalysed by acyl-CoA dehydrogenase: CYG50_11015.
18. trans-Oct-2-enoyl-CoA <=> (S)-3-Hydroxyoctanoyl-CoA. (S)-3-Hydroxyoctanoyl-CoA <=> trans-Oct-2-enoyl-CoA + H2O (R04746, EC 4.2.1.17). Catalysed by enoyl-CoA hydratase: CYG50_15055; 3-hydroxyacyl-CoA dehydrogenase / enoyl-CoA hydratase / 3-hydroxybutyryl-CoA epimerase: fadJ; 3-hydroxyacyl-CoA dehydrogenase / enoyl-CoA hydratase / 3-hydroxybutyryl-CoA epimerase / enoyl-CoA isomerase: fadB.
19. (S)-3-Hydroxyoctanoyl-CoA <=> 3-Oxooctanoyl-CoA. (S)-3-Hydroxyoctanoyl-CoA + NAD+ <=> 3-Oxooctanoyl-CoA + NADH + H+ (R04745, EC 1.1.1.35). Catalysed by 3-hydroxyacyl-CoA dehydrogenase / enoyl-CoA hydratase / 3-hydroxybutyryl-CoA epimerase: fadJ; 3-hydroxyacyl-CoA dehydrogenase / enoyl-CoA hydratase / 3-hydroxybutyryl-CoA epimerase / enoyl-CoA isomerase: fadB.
20. 3-Oxooctanoyl-CoA <=> Hexanoyl-CoA + Acetyl-CoA. Hexanoyl-CoA + Acetyl-CoA <=> CoA + 3-Oxooctanoyl-CoA (R04747, EC 2.3.1.16). Catalysed by acetyl-CoA acyltransferase: fadI, fadA.
21. Hexanoyl-CoA => trans-Hex-2-enoyl-CoA. Hexanoyl-CoA + FAD <=> trans-Hex-2-enoyl-CoA + FADH2 (R04751, EC 1.3.99.-). Catalysed by acyl-CoA dehydrogenase: CYG50_11015.
22. trans-Hex-2-enoyl-CoA <=> (S)-Hydroxyhexanoyl-CoA. (S)-Hydroxyhexanoyl-CoA <=> trans-Hex-2-enoyl-CoA + H2O (R04749, EC 4.2.1.17). Catalysed by enoyl-CoA hydratase: CYG50_15055; 3-hydroxyacyl-CoA dehydrogenase / enoyl-CoA hydratase / 3-hydroxybutyryl-CoA epimerase: fadJ; 3-hydroxyacyl-CoA dehydrogenase / enoyl-CoA hydratase / 3-hydroxybutyryl-CoA epimerase / enoyl-CoA isomerase: fadB.
23. (S)-Hydroxyhexanoyl-CoA <=> 3-Oxohexanoyl-CoA. (S)-Hydroxyhexanoyl-CoA + NAD+ <=> 3-Oxohexanoyl-CoA + NADH + H+ (R04748, EC 1.1.1.35). Catalysed by 3-hydroxyacyl-CoA dehydrogenase / enoyl-CoA hydratase / 3-hydroxybutyryl-CoA epimerase: fadJ; 3-hydroxyacyl-CoA dehydrogenase / enoyl-CoA hydratase / 3-hydroxybutyryl-CoA epimerase / enoyl-CoA isomerase: fadB.
24. 3-Oxohexanoyl-CoA <=> Butanoyl-CoA + Acetyl-CoA. Acetyl-CoA + Butanoyl-CoA <=> CoA + 3-Oxohexanoyl-CoA (R01177, EC 2.3.1.16, 2.3.1.9). Catalysed by acetyl-CoA C-acetyltransferase: CYG50_18800; acetyl-CoA acyltransferase: fadI, fadA.
25. Butanoyl-CoA => Crotonoyl-CoA. Butanoyl-CoA + FAD <=> FADH2 + Crotonoyl-CoA (R01175, EC 1.3.99.-). Catalysed by acyl-CoA dehydrogenase: CYG50_11015.
26. Crotonoyl-CoA <=> (S)-3-Hydroxybutanoyl-CoA. (S)-3-Hydroxybutanoyl-CoA <=> Crotonoyl-CoA + H2O (R03026, EC 4.2.1.17). Catalysed by enoyl-CoA hydratase: CYG50_15055; 3-hydroxyacyl-CoA dehydrogenase / enoyl-CoA hydratase / 3-hydroxybutyryl-CoA epimerase: fadJ; 3-hydroxyacyl-CoA dehydrogenase / enoyl-CoA hydratase / 3-hydroxybutyryl-CoA epimerase / enoyl-CoA isomerase: fadB.
27. (S)-3-Hydroxybutanoyl-CoA <=> Acetoacetyl-CoA. (S)-3-Hydroxybutanoyl-CoA + NAD+ <=> Acetoacetyl-CoA + NADH + H+ (R01975, EC 1.1.1.35). Catalysed by 3-hydroxyacyl-CoA dehydrogenase / enoyl-CoA hydratase / 3-hydroxybutyryl-CoA epimerase: fadJ; 3-hydroxyacyl-CoA dehydrogenase / enoyl-CoA hydratase / 3-hydroxybutyryl-CoA epimerase / enoyl-CoA isomerase: fadB.
28. Acetoacetyl-CoA <=> Acetyl-CoA. 2 Acetyl-CoA <=> CoA + Acetoacetyl-CoA (R00238, EC 2.3.1.16, 2.3.1.9). Catalysed by acetyl-CoA C-acetyltransferase: CYG50_18800; acetyl-CoA acyltransferase: fadI, fadA.

Further reactions
* Hexadecanoic acid <=> Palmitoyl-CoA. ATP + Hexadecanoic acid + CoA <=> AMP + Palmitoyl-CoA + Diphosphate (R01280, EC 6.2.1.3). Catalysed by long-chain-fatty-acid---CoA ligase: fadD (CYG50_06270), CYG50_22520.
* (S)-3-Hydroxybutanoyl-CoA <=> (R)-3-Hydroxybutanoyl-CoA (R03276, EC 5.1.2.3). Catalysed by 3-hydroxyacyl-CoA dehydrogenase / enoyl-CoA hydratase / 3-hydroxybutyryl-CoA epimerase: fadJ; 3-hydroxyacyl-CoA dehydrogenase / enoyl-CoA hydratase / 3-hydroxybutyryl-CoA epimerase / enoyl-CoA isomerase: fadB.
* Acyl-carrier protein + Long-chain fatty acid <=> Long-chain acyl-[acyl-carrier protein]. ATP + Long-chain fatty acid + Acyl-carrier protein <=> AMP + Diphosphate + Long-chain acyl-[acyl-carrier protein] (R01406, EC 6.2.1.20). Catalysed by acyl-[acyl-carrier-protein]-phospholipid O-acyltransferase / long-chain-fatty-acid--[acyl-carrier-protein] ligase: CYG50_10905.
* cis,cis-3,6-Dodecadienoyl-CoA <=> trans,cis-Lauro-2,6-dienoyl-CoA (R04756, EC 5.3.3.8). Catalysed by 3-hydroxyacyl-CoA dehydrogenase / enoyl-CoA hydratase / 3-hydroxybutyryl-CoA epimerase / enoyl-CoA isomerase: fadB.
* Primary alcohol <=> Aldehyde. Primary alcohol + NAD+ <=> Aldehyde + NADH + H+ (R00623, EC 1.1.1.1). Catalysed by S-(hydroxymethyl)glutathione dehydrogenase / alcohol dehydrogenase: CYG50_01510; acetaldehyde dehydrogenase / alcohol dehydrogenase: adhE (CYG50_04745).

Modules complete in this genome
* beta-Oxidation, acyl-CoA synthesis (M00086)
* beta-Oxidation (M00087)
